Organism: Bifidobacterium mellis. Proteins placed by automatic annotation (unreviewed entries).

Member: phosphatidylglycerol--prolipoprotein diacylglyceryl transferase (EC 2.5.1.145). Genes: lgt (JF70_07200, A0A0F4KTR1)
  L-cysteinyl-[prolipoprotein] + a 1,2-diacyl-sn-glycero-3-phospho-(1'-sn-glycerol) = an S-1,2-diacyl-sn-glyceryl-L-cysteinyl-[prolipoprotein] + sn-glycerol 1-phosphate + H(+) [RHEA:56712]

Pathway: lipoprotein biosynthesis (diacylglyceryl transfer) (protein modification) in Bifidobacterium mellis.
